L-valine degradation in Chitinivorax tropicus

Class: Amino-acid degradation. Proteins placed by automatic annotation (unreviewed entries).

Member: 3-hydroxyisobutyrate dehydrogenase (EC 1.1.1.31). Genes: HNQ59_000965 (A0A840MMF9)
  3-hydroxy-2-methylpropanoate + NAD(+) = 2-methyl-3-oxopropanoate + NADH + H(+) [RHEA:17681]
